L-phenylalanine biosynthesis in Gottschalkia purinilytica

Class: Amino-acid biosynthesis. Proteins placed by automatic annotation (unreviewed entries).

Sub-pathway: phenylpyruvate from prephenate
Step 1 of 1: prephenate dehydratase (EC 4.2.1.51); chorismate mutase (EC 5.4.99.5). Genes: pheA (CLPU_1c01560, A0A0L0WEY5)
  prephenate + H(+) = 3-phenylpyruvate + CO2 + H2O [RHEA:21648]
  chorismate = prephenate [RHEA:13897]
